Purine and Pyrimidine Biosynthesis in Rhizobium rhizogenes NBRC 13257
Subsystem of EMBL GEMs Rhizobium rhizogenes NBRC 13257, a genome-scale metabolic model of Rhizobium rhizogenes NBRC 13257. It holds 22 reactions and 26 genes.
The model file names no subsystems; reactions are grouped by the subsystem or pathway that their identifiers have in BiGG, VMH, KEGG or MetaCyc, so a group may be only a fragment of its pathway.

- L-Aspartate + GTP + IMP -> N6-(1,2-Dicarboxyethyl)-AMP + GDP + 2 H+ + Phosphate in the cytosol. Adenylosuccinate synthase (EC 6.3.4.4), encoded by WP_007703827.1 or WP_042476157.1.
- N6-(1,2-Dicarboxyethyl)-AMP <-> AMP + Fumarate in the cytosol. Adenylsuccinate lyase (EC 4.3.2.2), encoded by WP_007696291.1.
- (S)-2-[5-Amino-1-(5-phospho-D-ribosyl)imidazole-4-carboxamido]succinate <-> 5-Amino-1-(5-Phospho-D-ribosyl)imidazole-4-carboxamide + Fumarate in the cytosol. Adenylosuccinate lyase (EC 4.3.2.2), encoded by WP_007696291.1.
- 10-Formyltetrahydrofolate + 5-Amino-1-(5-Phospho-D-ribosyl)imidazole-4-carboxamide <-> 5-Formamido-1-(5-phospho-D-ribosyl)imidazole-4-carboxamide + 5,6,7,8-Tetrahydrofolate in the cytosol. Phosphoribosylaminoimidazolecarboxamide formyltransferase (EC 2.1.2.3), encoded by WP_042475217.1.
- H2O + IMP <-> 5-Formamido-1-(5-phospho-D-ribosyl)imidazole-4-carboxamide in the cytosol. IMP cyclohydrolase (EC 3.5.4.10), encoded by WP_042475217.1.
- 10-Formyltetrahydrofolate + N1-(5-Phospho-D-ribosyl)glycinamide <-> N2-Formyl-N1-(5-phospho-D-ribosyl)glycinamide + H+ + 5,6,7,8-Tetrahydrofolate in the cytosol. Phosphoribosylglycinamide formyltransferase (EC 2.1.2.2), encoded by WP_007702625.1 or WP_042473384.1.
- ATP + N2-Formyl-N1-(5-phospho-D-ribosyl)glycinamide + L-Glutamine + H2O -> ADP + 2-(Formamido)-N1-(5-phospho-D-ribosyl)acetamidine + L-Glutamate + H+ + Phosphate in the cytosol. Phosphoribosylformylglycinamidine synthase (EC 6.3.5.3), encoded by WP_012651575.1 or WP_042469942.1.
- ATP + 2-(Formamido)-N1-(5-phospho-D-ribosyl)acetamidine -> ADP + 5-amino-1-(5-phospho-D-ribosyl)imidazole + 2 H+ + Phosphate in the cytosol. Phosphoribosylaminoimidazole synthase (EC 6.3.3.1), encoded by WP_007702626.1.
- L-Aspartate + Carbamoyl phosphate -> N-Carbamoyl-L-aspartate + H+ + Phosphate in the cytosol. Aspartate carbamoyltransferase (EC 2.1.3.2), encoded by WP_007692028.1.
- (S)-Dihydroorotate + H2O <-> N-Carbamoyl-L-aspartate + H+ in the cytosol. Dihydroorotase (EC 3.5.2.3), encoded by WP_007695518.1 or WP_042470303.1.
- ATP + L-Glutamine + H2O + UTP -> ADP + CTP + L-Glutamate + 2 H+ + Phosphate in the cytosol. CTP synthase (glutamine) (EC 6.3.4.2), encoded by WP_034518206.1.
- (S)-Dihydroorotate + Ubiquinone-8 -> Orotate + Ubiquinol-8 in the cytosol. Dihydoorotic acid dehydrogenase (quinone8), encoded by WP_034520201.1.
- Orotidine 5'-phosphate + Diphosphate <-> Orotate + 5-Phospho-alpha-D-ribose 1-diphosphate in the cytosol. Orotate phosphoribosyltransferase (EC 2.4.2.10), encoded by WP_007695520.1 or WP_042473141.1.
- L-Glutamine + H2O + 5-Phospho-alpha-D-ribose 1-diphosphate -> L-Glutamate + Diphosphate + 5-Phospho-beta-D-ribosylamine in the cytosol. Glutamine phosphoribosyldiphosphate amidotransferase (EC 2.4.2.14), encoded by WP_007693016.1 or WP_007693353.1.
- ATP + Glycine + 5-Phospho-beta-D-ribosylamine <-> ADP + N1-(5-Phospho-D-ribosyl)glycinamide + H+ + Phosphate in the cytosol. Phosphoribosylglycinamide synthase (EC 6.3.4.13), encoded by WP_007702626.1 or WP_007703767.1.
- (S)-Dihydroorotate + Menaquinone 8 -> Menaquinol 8 + Orotate in the cytosol. Dihydroorotic acid (menaquinone-8), encoded by WP_034520201.1.
- (S)-Dihydroorotate + O2 -> Hydrogen peroxide + Orotate in the cytosol. Dihydoorotic acid dehydrogenase  irreversible (EC 1.3.99.11), encoded by WP_034520201.1.
- H2O + IMP + Nicotinamide adenine dinucleotide -> H+ + Nicotinamide adenine dinucleotide - reduced + Xanthosine 5'-phosphate in the cytosol. IMP dehydrogenase (EC 1.1.1.205), encoded by WP_007699958.1 or WP_012649390.1.
- ATP + Ammonium + Xanthosine 5'-phosphate -> AMP + GMP + 2 H+ + Diphosphate in the cytosol. GMP synthase (EC 6.3.5.2), encoded by WP_007694471.1 or WP_034520004.1.
- ATP + L-Glutamine + H2O + Xanthosine 5'-phosphate -> AMP + L-Glutamate + GMP + 2 H+ + Diphosphate in the cytosol. GMP synthase (EC 6.3.5.2), encoded by WP_007694471.1 or WP_034520004.1.
- H+ + Orotidine 5'-phosphate -> CO2 + UMP in the cytosol. Orotidine-5'-phosphate decarboxylase (EC 4.1.1.23), encoded by WP_007702833.1.
- 5-amino-1-(5-phospho-D-ribosyl)imidazole-4-carboxylate + L-Aspartate + ATP -> (S)-2-[5-Amino-1-(5-phospho-D-ribosyl)imidazole-4-carboxamido]succinate + ADP + H+ + Phosphate in the cytosol. Phosphoribosylaminoimidazolesuccinocarboxamide synthase (EC 6.3.2.6), encoded by WP_007696300.1 or WP_041722981.1.

Genes: WP_007696291.1, WP_007703827.1, WP_042476157.1, WP_042475217.1, WP_007692028.1, WP_034518206.1, WP_034520201.1, WP_007695518.1, WP_042470303.1, WP_007702625.1, WP_042473384.1, WP_007693016.1, WP_007693353.1, WP_007694471.1, WP_034520004.1, WP_007699958.1, WP_012649390.1, WP_007702833.1, WP_007695520.1, WP_042473141.1, WP_007702626.1, WP_007703767.1, WP_007696300.1, WP_041722981.1, WP_012651575.1, WP_042469942.1